A KEGG organism pathway
Organism: Candidatus Thiocaldithrix dubininis (Prokaryotes > Bacteria > other Gammaproteobacteria > Thiocaldithrix)
Projected from a reference pathway through KEGG orthologs, so not all of it need apply to this organism.

[Reactions]
  L-Tyrosine <=> 3-(4-Hydroxyphenyl)pyruvate. L-Tyrosine + 2-Oxoglutarate <=> 3-(4-Hydroxyphenyl)pyruvate + L-Glutamate (R00734, EC 2.6.1.1, 2.6.1.9). Catalysed by aspartate aminotransferase: QJT80_04485; histidinol-phosphate aminotransferase: hisC (QJT80_03140), hisC (QJT80_11615).
  Tyramine => 4-Hydroxyphenylacetaldehyde. Tyramine + H2O + Oxygen <=> 4-Hydroxyphenylacetaldehyde + Ammonia + Hydrogen peroxide (R02382, EC 1.4.3.21). Catalysed by primary-amine oxidase: QJT80_01255, QJT80_01260.
  Succinate semialdehyde => Succinate. Succinate semialdehyde + NAD+ + H2O <=> Succinate + NADH + H+ (R00713, EC 1.2.1.16). Catalysed by succinate-semialdehyde dehydrogenase / glutarate-semialdehyde dehydrogenase: QJT80_07500.
  Succinate semialdehyde => Succinate. Succinate semialdehyde + NADP+ + H2O <=> Succinate + NADPH + H+ (R00714, EC 1.2.1.16, 1.2.1.79). Catalysed by succinate-semialdehyde dehydrogenase / glutarate-semialdehyde dehydrogenase: QJT80_07500.
  Dopamine => 3,4-Dihydroxyphenylacetaldehyde. Dopamine + H2O + Oxygen <=> 3,4-Dihydroxyphenylacetaldehyde + Ammonia + Hydrogen peroxide (R04300, EC 1.4.3.21). Catalysed by primary-amine oxidase: QJT80_01255, QJT80_01260.

Name of this pathway: Tyrosine metabolism - Candidatus Thiocaldithrix dubininis
KEGG pathway tdu00350
Class: Metabolism > Amino acid metabolism
